L-cysteine biosynthesis in Cupriavidus lacunae

Class: Amino-acid biosynthesis. Proteins placed by automatic annotation (unreviewed entries).

Sub-pathway: L-cysteine from L-serine
Step 2 of 2: cysteine synthase (EC 2.5.1.47). Genes: cysK (DN412_28200, A0A370NN53), DN412_15755 (A0A370NUP5)
  O-acetyl-L-serine + hydrogen sulfide = L-cysteine + acetate [RHEA:14829]
